A KEGG organism pathway
Organism: Tatumella ptyseos (Prokaryotes > Bacteria > Enterobacteria > Tatumella)
Derived from the reference map by orthology, which does not show that the pathway is active here.

## Reaction sequence 1
Step 1: L-Glutamate => N-Acetyl-L-glutamate. Acetyl-CoA + L-Glutamate <=> CoA + N-Acetyl-L-glutamate (R00259, EC 2.3.1.1). Catalysed by amino-acid N-acetyltransferase: argA (NCTC11468_00860).
Step 2: N-Acetyl-L-glutamate => N-Acetyl-L-glutamate 5-phosphate. ATP + N-Acetyl-L-glutamate <=> ADP + N-Acetyl-L-glutamate 5-phosphate (R02649, EC 2.7.2.8). Catalysed by acetylglutamate kinase: argB (NCTC11468_03673).
Step 3: N-Acetyl-L-glutamate 5-phosphate => N-Acetyl-L-glutamate 5-semialdehyde. N-Acetyl-L-glutamate 5-semialdehyde + Orthophosphate + NADP+ <=> N-Acetyl-L-glutamate 5-phosphate + NADPH + H+ (R03443, EC 1.2.1.38). Catalysed by N-acetyl-gamma-glutamyl-phosphate reductase: argC (NCTC11468_03674).
Step 4: N-Acetyl-L-glutamate 5-semialdehyde => N-Acetylornithine. N-Acetylornithine + 2-Oxoglutarate <=> N-Acetyl-L-glutamate 5-semialdehyde + L-Glutamate (R02283, EC 2.6.1.11). Catalysed by acetylornithine/N-succinyldiaminopimelate aminotransferase: argD_1 (NCTC11468_00096), gabT_3 (NCTC11468_01866).
Step 5: N-Acetylornithine => L-Ornithine. N-Acetylornithine + H2O <=> Acetate + L-Ornithine (R00669, EC 3.5.1.16). Catalysed by acetylornithine deacetylase: argE_1 (NCTC11468_02295), argE_2 (NCTC11468_03675).

## Reaction sequence 2
Step 1: Carbamoyl phosphate + L-Ornithine => L-Citrulline. Carbamoyl phosphate + L-Ornithine <=> Orthophosphate + L-Citrulline (R01398, EC 2.1.3.3). Catalysed by ornithine carbamoyltransferase: argF (NCTC11468_00353), argI (NCTC11468_00357).
Step 2: L-Citrulline + L-Aspartate => N-(L-Arginino)succinate. ATP + L-Citrulline + L-Aspartate <=> AMP + Diphosphate + N-(L-Arginino)succinate (R01954, EC 6.3.4.5). Catalysed by argininosuccinate synthase: argG (NCTC11468_03672).
Step 3: N-(L-Arginino)succinate => L-Arginine + Fumarate. N-(L-Arginino)succinate <=> Fumarate + L-Arginine (R01086, EC 4.3.2.1). Catalysed by argininosuccinate lyase: argH (NCTC11468_03671).

## Reaction sequence 3 (genes listed for only part of it)
Step 1: Ammonia => L-Glutamine. ATP + L-Glutamate + Ammonia <=> ADP + Orthophosphate + L-Glutamine (R00253, EC 6.3.1.2). Catalysed by glutamine synthetase: glnA (NCTC11468_03847).
Step 2: L-Glutamine => Carbamoyl phosphate. 2 ATP + L-Glutamine + HCO3- + H2O <=> 2 ADP + Orthophosphate + L-Glutamate + Carbamoyl phosphate (R00575, EC 6.3.5.5). Catalysed by carbamoyl-phosphate synthase large subunit: carB (NCTC11468_03135); carbamoyl-phosphate synthase small subunit: carA (NCTC11468_03136).
Step 3: Carbamoyl phosphate => L-Citrulline. Reaction R01398 (argF, argI), as in step 1 of reaction sequence 2.
Step 4: L-Citrulline => N-(L-Arginino)succinate. Reaction R01954 (argG), as in step 2 of reaction sequence 2.
Step 5: N-(L-Arginino)succinate => L-Arginine. Reaction R01086 (argH), as in step 3 of reaction sequence 2.
Step 6: L-Arginine => CO2 + Ammonia. Reaction R13308. No gene is listed for this step.

## Further reactions
- N-Acetyl-L-citrulline => L-Citrulline. N-Acetyl-L-citrulline + H2O <=> Acetate + L-Citrulline (R09107, EC 3.5.1.16). Catalysed by acetylornithine deacetylase: argE_1, argE_2.
- Ammonia <=> Carbamoyl phosphate. ATP + Ammonia + HCO3- <=> ADP + Carbamoyl phosphate + H2O (R00150, EC 2.7.2.2). Catalysed by carbamate kinase: arcC1 (NCTC11468_00354).
- L-Arginine <=> L-Citrulline. L-Arginine + H2O <=> L-Citrulline + Ammonia (R00552, EC 3.5.3.6). Catalysed by arginine deiminase: arcA_1 (NCTC11468_00355).
- L-Glutamine => Ammonia. L-Glutamine + H2O <=> L-Glutamate + Ammonia (R00256, EC 6.3.5.5). Catalysed by carbamoyl-phosphate synthase large subunit: carB; carbamoyl-phosphate synthase small subunit: carA.
- 2-Oxoglutarate => L-Glutamate. L-Alanine + 2-Oxoglutarate <=> Pyruvate + L-Glutamate (R00258, EC 2.6.1.2). Catalysed by alanine-synthesizing transaminase: NCTC11468_02510.
- 2-Oxoglutarate => L-Glutamate. L-Aspartate + 2-Oxoglutarate <=> Oxaloacetate + L-Glutamate (R00355, EC 2.6.1.1). Catalysed by aspartate aminotransferase: NCTC11468_02246; aspartate aminotransferase: aspC_2 (NCTC11468_01372).

The pathway described above: Arginine biosynthesis - Tatumella ptyseos
KEGG pathway tpty00220
Class: Metabolism > Amino acid metabolism

## Modules complete in this genome
- Ornithine biosynthesis, glutamate => ornithine (M00028)
- Arginine biosynthesis, ornithine => arginine (M00844)
